# Tyrosine metabolism - Moraxella cuniculi
KEGG pathway mcun00350
Organism: Moraxella cuniculi (Prokaryotes > Bacteria > other Gammaproteobacteria > Moraxella)
The steps and any description are KEGG's general ones. This genome's genes are matched to them by orthology.
Class: Metabolism > Amino acid metabolism

## Reactions
- L-Tyrosine <=> 3-(4-Hydroxyphenyl)pyruvate. L-Tyrosine + 2-Oxoglutarate <=> 3-(4-Hydroxyphenyl)pyruvate + L-Glutamate (R00734, EC 2.6.1.57, 2.6.1.9). Catalysed by histidinol-phosphate aminotransferase: hisC (NCTC10297_00539); aromatic-amino-acid transaminase: tyrB (NCTC10297_00369).
- Succinate semialdehyde => Succinate. Succinate semialdehyde + NAD+ + H2O <=> Succinate + NADH + H+ (R00713, EC 1.2.1.16). Catalysed by succinate-semialdehyde dehydrogenase / glutarate-semialdehyde dehydrogenase: gabD (NCTC10297_00213).
- Succinate semialdehyde => Succinate. Succinate semialdehyde + NADP+ + H2O <=> Succinate + NADPH + H+ (R00714, EC 1.2.1.16, 1.2.1.79). Catalysed by succinate-semialdehyde dehydrogenase / glutarate-semialdehyde dehydrogenase: gabD.
